IMP biosynthesis via salvage pathway in Streptomyces diastatochromogenes

Class: Purine metabolism. Proteins placed by automatic annotation (unreviewed entries).

Sub-pathway: IMP from hypoxanthine
Step 1 of 1: hypoxanthine phosphoribosyltransferase (EC 2.4.2.8). Genes: BEK98_21460 (A0A233SDB3)
  GMP + diphosphate = guanine + 5-phospho-alpha-D-ribose 1-diphosphate [RHEA:25424]
  IMP + diphosphate = hypoxanthine + 5-phospho-alpha-D-ribose 1-diphosphate [RHEA:17973]
